# Purine metabolism - Campylobacter insulaenigrae
KEGG pathway cis00230
Organism: Campylobacter insulaenigrae (Prokaryotes > Bacteria > Campylobacterota > Campylobacter)
Derived from the reference map by orthology, which does not show that the pathway is active here.
Class: Metabolism > Nucleotide metabolism

Guanine ribonucleotide biosynthesis, IMP => GDP,GTP (module M00050, complete in this genome)
Step 1: IMP => Xanthosine 5'-phosphate. IMP + NAD+ + H2O <=> Xanthosine 5'-phosphate + NADH + H+ (R01130, EC 1.1.1.205). Catalysed by IMP dehydrogenase: guaB (CINS_1122).
Step 2: Xanthosine 5'-phosphate => GMP. ATP + Xanthosine 5'-phosphate + Ammonia <=> AMP + Diphosphate + GMP (R01230, EC 6.3.5.2). Catalysed by GMP synthase (glutamine-hydrolysing): guaA (CINS_0567). Alternatively: ATP + Xanthosine 5'-phosphate + L-Glutamine + H2O <=> AMP + Diphosphate + GMP + L-Glutamate (R01231, EC 6.3.5.2). Catalysed by GMP synthase (glutamine-hydrolysing): guaA.
Step 3: GMP <=> GDP. ATP + GMP <=> ADP + GDP (R00332, EC 2.7.4.8). Catalysed by guanylate kinase: gmk (CINS_1053).
Step 4: GDP <=> GTP. ATP + GDP <=> ADP + GTP (R00330, EC 2.7.4.6). Catalysed by nucleoside-diphosphate kinase: ndk (CINS_1286).

Adenine ribonucleotide biosynthesis, IMP => ADP,ATP (module M00049, complete in this genome)
Step 1: IMP => N6-(1,2-Dicarboxyethyl)-AMP. GTP + IMP + L-Aspartate <=> GDP + Orthophosphate + N6-(1,2-Dicarboxyethyl)-AMP (R01135, EC 6.3.4.4). Catalysed by adenylosuccinate synthase: purA (CINS_0352).
Step 2: N6-(1,2-Dicarboxyethyl)-AMP => AMP. N6-(1,2-Dicarboxyethyl)-AMP <=> Fumarate + AMP (R01083, EC 4.3.2.2). Catalysed by adenylosuccinate lyase: purB (CINS_0024).
Step 3: AMP <=> ADP. ATP + AMP <=> 2 ADP (R00127, EC 2.7.4.3). Catalysed by adenylate kinase: adk (CINS_0623).
Step 4: ADP <=> ATP. ATP + NDP <=> ADP + Nucleoside triphosphate (R00331, EC 2.7.4.6). Catalysed by nucleoside-diphosphate kinase: ndk.

Deoxyribonucleotide biosynthesis, ADP/GDP/CDP/UDP => dATP/dGTP/dCTP/dUTP (module M00053, complete in this genome)
Step 1: ADP => dADP. dADP + Thioredoxin disulfide + H2O <=> Thioredoxin + ADP (R02017, EC 1.17.4.1). Catalysed by ribonucleoside-diphosphate reductase alpha chain: nrdA (CINS_0025); ribonucleoside-diphosphate reductase beta chain: nrdB (CINS_1450).
Step 2: dADP <=> dATP. ATP + dADP <=> ADP + dATP (R01137, EC 2.7.4.6). Catalysed by nucleoside-diphosphate kinase: ndk.
Step 3: New starting compound: GDP => dGDP. dGDP + Thioredoxin disulfide + H2O <=> GDP + Thioredoxin (R02019, EC 1.17.4.1). Catalysed by ribonucleoside-diphosphate reductase alpha chain: nrdA; ribonucleoside-diphosphate reductase beta chain: nrdB.
Step 4: dGDP <=> dGTP. ATP + dGDP <=> ADP + dGTP (R01857, EC 2.7.4.6). Catalysed by nucleoside-diphosphate kinase: ndk.
Step 5: New starting compound: CDP => dCDP. dCDP + Thioredoxin disulfide + H2O <=> Thioredoxin + CDP (R02024, EC 1.17.4.1). Catalysed by ribonucleoside-diphosphate reductase alpha chain: nrdA; ribonucleoside-diphosphate reductase beta chain: nrdB.
Step 6: dCDP => dCTP. ATP + dCDP <=> ADP + dCTP (R02326, EC 2.7.4.6). Catalysed by nucleoside-diphosphate kinase: ndk.
Step 7: New starting compound: UDP => dUDP. dUDP + Thioredoxin disulfide + H2O <=> Thioredoxin + UDP (R02018, EC 1.17.4.1). Catalysed by ribonucleoside-diphosphate reductase alpha chain: nrdA; ribonucleoside-diphosphate reductase beta chain: nrdB.
Step 8: dUDP => dUTP. ATP + dUDP <=> ADP + dUTP (R02331, EC 2.7.4.6). Catalysed by nucleoside-diphosphate kinase: ndk.

De novo purine biosynthesis, PRPP + glutamine => IMP (module M00048, partly present)
Step 1: 5-Phospho-alpha-D-ribose 1-diphosphate + L-Glutamine => 5-Phosphoribosylamine. 5-Phosphoribosylamine + Diphosphate + L-Glutamate <=> L-Glutamine + 5-Phospho-alpha-D-ribose 1-diphosphate + H2O (R01072, EC 2.4.2.14). Catalysed by amidophosphoribosyltransferase: purF (CINS_1353).
Step 2: 5-Phosphoribosylamine => 5'-Phosphoribosylglycinamide. ATP + 5-Phosphoribosylamine + Glycine <=> ADP + Orthophosphate + 5'-Phosphoribosylglycinamide (R04144, EC 6.3.4.13). Catalysed by phosphoribosylamine---glycine ligase: purD (CINS_0569).
Step 3: 5'-Phosphoribosylglycinamide => 5'-Phosphoribosyl-N-formylglycinamide. 10-Formyltetrahydrofolate + 5'-Phosphoribosylglycinamide <=> Tetrahydrofolate + 5'-Phosphoribosyl-N-formylglycinamide (R04325, EC 2.1.2.2). Catalysed by phosphoribosylglycinamide formyltransferase 1: purN (CINS_1415).
Step 4: 5'-Phosphoribosyl-N-formylglycinamide => 2-(Formamido)-N1-(5'-phosphoribosyl)acetamidine. ATP + 5'-Phosphoribosyl-N-formylglycinamide + L-Glutamine + H2O <=> ADP + Orthophosphate + 2-(Formamido)-N1-(5'-phosphoribosyl)acetamidine + L-Glutamate (R04463, EC 6.3.5.3). Catalysed by phosphoribosylformylglycinamidine synthase subunit PurS: purS (CINS_0687); phosphoribosylformylglycinamidine synthase subunit PurQ / glutaminase: purQ (CINS_0686); phosphoribosylformylglycinamidine synthase subunit PurL: purL (CINS_0467).
Step 5: 2-(Formamido)-N1-(5'-phosphoribosyl)acetamidine => Aminoimidazole ribotide. ATP + 2-(Formamido)-N1-(5'-phosphoribosyl)acetamidine <=> ADP + Orthophosphate + Aminoimidazole ribotide (R04208, EC 6.3.3.1). Catalysed by phosphoribosylformylglycinamidine cyclo-ligase: purM (CINS_0054).
Step 6: Aminoimidazole ribotide => 5-Carboxyamino-1-(5-phospho-D-ribosyl)imidazole. Reaction R07404. No gene is listed for this step.
Step 7: 5-Carboxyamino-1-(5-phospho-D-ribosyl)imidazole <=> 1-(5-Phospho-D-ribosyl)-5-amino-4-imidazolecarboxylate (R07405, EC 5.4.99.18). Catalysed by 5-(carboxyamino)imidazole ribonucleotide mutase: purE (CINS_0968).
Step 8: 1-(5-Phospho-D-ribosyl)-5-amino-4-imidazolecarboxylate <=> 1-(5'-Phosphoribosyl)-5-amino-4-(N-succinocarboxamide)-imidazole. ATP + 1-(5-Phospho-D-ribosyl)-5-amino-4-imidazolecarboxylate + L-Aspartate <=> ADP + Orthophosphate + 1-(5'-Phosphoribosyl)-5-amino-4-(N-succinocarboxamide)-imidazole (R04591, EC 6.3.2.6). Catalysed by phosphoribosylaminoimidazole-succinocarboxamide synthase: purC (CINS_0688).
Step 9: 1-(5'-Phosphoribosyl)-5-amino-4-(N-succinocarboxamide)-imidazole <=> 1-(5'-Phosphoribosyl)-5-amino-4-imidazolecarboxamide. 1-(5'-Phosphoribosyl)-5-amino-4-(N-succinocarboxamide)-imidazole <=> Fumarate + 1-(5'-Phosphoribosyl)-5-amino-4-imidazolecarboxamide (R04559, EC 4.3.2.2). Catalysed by adenylosuccinate lyase: purB.
Step 10: 1-(5'-Phosphoribosyl)-5-amino-4-imidazolecarboxamide => 1-(5'-Phosphoribosyl)-5-formamido-4-imidazolecarboxamide. 10-Formyltetrahydrofolate + 1-(5'-Phosphoribosyl)-5-amino-4-imidazolecarboxamide <=> Tetrahydrofolate + 1-(5'-Phosphoribosyl)-5-formamido-4-imidazolecarboxamide (R04560, EC 2.1.2.3). Catalysed by phosphoribosylaminoimidazolecarboxamide formyltransferase / IMP cyclohydrolase: purH (CINS_0465).
Step 11: 1-(5'-Phosphoribosyl)-5-formamido-4-imidazolecarboxamide <=> IMP. IMP + H2O <=> 1-(5'-Phosphoribosyl)-5-formamido-4-imidazolecarboxamide (R01127, EC 3.5.4.10). Catalysed by phosphoribosylaminoimidazolecarboxamide formyltransferase / IMP cyclohydrolase: purH.

Adenine ribonucleotide degradation, AMP => Urate (module M00958, partly present)
Step 1: AMP => IMP. Reaction R00181. No gene is listed for this step.
Step 2: IMP => Inosine. IMP + H2O <=> Inosine + Orthophosphate (R01126, EC 3.1.3.5). Catalysed by 5'/3'-nucleotidase: surE (CINS_1327).
Step 3: From the substrate of step 1: AMP => Adenosine. AMP + H2O <=> Adenosine + Orthophosphate (R00183, EC 3.1.3.5). Catalysed by 5'/3'-nucleotidase: surE.
Step 4: Adenosine => Inosine. Adenosine + H2O <=> Inosine + Ammonia (R01560, EC 3.5.4.4). Catalysed by purine-nucleoside/S-methyl-5'-thioadenosine phosphorylase / adenosine deaminase: CINS_1065.
Step 5: Inosine <=> Hypoxanthine. Inosine + Orthophosphate <=> Hypoxanthine + alpha-D-Ribose 1-phosphate (R01863, EC 2.4.2.1). Catalysed by purine-nucleoside/S-methyl-5'-thioadenosine phosphorylase / adenosine deaminase: CINS_1065.
Step 6: Hypoxanthine => Xanthine. Reaction R01768 or R01769. No gene is listed for this step.
Step 7: Xanthine => Urate. Reaction R02103 or R02107. No gene is listed for this step.

Guanine ribonucleotide degradation, GMP => Urate (module M00959, partly present)
Step 1: GMP => Guanosine. GMP + H2O <=> Guanosine + Orthophosphate (R01227, EC 3.1.3.5). Catalysed by 5'/3'-nucleotidase: surE.
Step 2: Guanosine <=> Guanine. Guanosine + Orthophosphate <=> Guanine + alpha-D-Ribose 1-phosphate (R02147, EC 2.4.2.1). Catalysed by purine-nucleoside/S-methyl-5'-thioadenosine phosphorylase / adenosine deaminase: CINS_1065.
Step 3: Guanine => Xanthine. Reaction R01676. No gene is listed for this step.
Step 4: Xanthine => Urate. Reaction R02103 or R02107. No gene is listed for this step.

Further reactions
* D-Ribose 5-phosphate => 5-Phospho-alpha-D-ribose 1-diphosphate. ATP + D-Ribose 5-phosphate <=> AMP + 5-Phospho-alpha-D-ribose 1-diphosphate (R01049, EC 2.7.6.1). Catalysed by ribose-phosphate pyrophosphokinase: prs (CINS_1233).
* 1-(5'-Phosphoribosyl)-5-amino-4-imidazolecarboxamide <=> 5-Amino-4-imidazolecarboxyamide. 1-(5'-Phosphoribosyl)-5-amino-4-imidazolecarboxamide + Diphosphate <=> 5-Amino-4-imidazolecarboxyamide + 5-Phospho-alpha-D-ribose 1-diphosphate (R04378, EC 2.4.2.7). Catalysed by adenine phosphoribosyltransferase: apt (CINS_0660).
* Adenine => Hypoxanthine. Adenine + H2O <=> Hypoxanthine + Ammonia (R01244, EC 3.5.4.2). Catalysed by adenine deaminase: add (CINS_0006).
* dAMP <=> dADP. ATP + dAMP <=> ADP + dADP (R01547, EC 2.7.4.3). Catalysed by adenylate kinase: adk.
* dAMP <=> Deoxyadenosine. dAMP + H2O <=> Deoxyadenosine + Orthophosphate (R02088, EC 3.1.3.5). Catalysed by 5'/3'-nucleotidase: surE.
* AMP <=> Adenine. AMP + Diphosphate <=> Adenine + 5-Phospho-alpha-D-ribose 1-diphosphate (R00190, EC 2.4.2.7). Catalysed by adenine phosphoribosyltransferase: apt.
* Adenosine <=> Adenine. Adenosine + Orthophosphate <=> Adenine + alpha-D-Ribose 1-phosphate (R01561, EC 2.4.2.1). Catalysed by purine-nucleoside/S-methyl-5'-thioadenosine phosphorylase / adenosine deaminase: CINS_1065.
* Xanthine => Xanthosine 5'-phosphate. Xanthosine 5'-phosphate + Diphosphate <=> Xanthine + 5-Phospho-alpha-D-ribose 1-diphosphate (R02142, EC 2.4.2.22). Catalysed by xanthine phosphoribosyltransferase: CINS_0408.
* Xanthosine 5'-phosphate => Xanthosine. Xanthosine 5'-phosphate + H2O <=> Xanthosine + Orthophosphate (R02719, EC 3.1.3.5). Catalysed by 5'/3'-nucleotidase: surE.
* ADP => P1,P4-Bis(5'-adenosyl)tetraphosphate. ADP + ATP <=> Orthophosphate + P1,P4-Bis(5'-adenosyl)tetraphosphate (R00126, EC 2.7.7.53). Catalysed by ATP adenylyltransferase: CINS_0895.
* 3',5'-Cyclic AMP => AMP. 3',5'-Cyclic AMP + H2O <=> AMP (R00191, EC 3.1.4.17). Catalysed by 3',5'-cyclic-nucleotide phosphodiesterase: CINS_0908.
* Guanine => GMP. GMP + Diphosphate <=> Guanine + 5-Phospho-alpha-D-ribose 1-diphosphate (R01229, EC 2.4.2.22). Catalysed by xanthine phosphoribosyltransferase: CINS_0408.
* dGTP => dGMP. dGTP + H2O <=> dGMP + Diphosphate (R01855, EC 3.6.1.-). Catalysed by XTP/dITP diphosphohydrolase: CINS_1242.
* dGMP <=> Deoxyguanosine. dGMP + H2O <=> Deoxyguanosine + Orthophosphate (R01968, EC 3.1.3.5). Catalysed by 5'/3'-nucleotidase: surE.
* dGMP <=> dGDP. ATP + dGMP <=> ADP + dGDP (R02090, EC 2.7.4.8). Catalysed by guanylate kinase: gmk.
* N6-Succino-2-amino-2'-deoxyadenylate => dZMP. N6-Succino-2-amino-2'-deoxyadenylate <=> dZMP + Fumarate (R12851, EC 4.3.2.2). Catalysed by adenylosuccinate lyase: purB.
* dZMP => dZDP. dZMP + ATP <=> dZDP + ADP (R12852, EC 2.7.4.8). Catalysed by guanylate kinase: gmk.
* dZDP => dZTP. dZDP + ATP <=> dZTP + ADP (R12853, EC 2.7.4.6). Catalysed by nucleoside-diphosphate kinase: ndk.
* GTP => Guanosine 3'-diphosphate 5'-triphosphate. ATP + GTP <=> AMP + Guanosine 3'-diphosphate 5'-triphosphate (R00429, EC 2.7.6.5). Catalysed by GTP diphosphokinase / guanosine-3',5'-bis(diphosphate) 3'-diphosphatase: spoT (CINS_0592).
* Guanosine 3'-diphosphate 5'-triphosphate <=> Guanosine 3',5'-bis(diphosphate). Guanosine 3'-diphosphate 5'-triphosphate + H2O <=> Guanosine 3',5'-bis(diphosphate) + Orthophosphate (R03409, EC 3.6.1.11, 3.6.1.40). Catalysed by exopolyphosphatase / guanosine-5'-triphosphate,3'-diphosphate pyrophosphatase: gppA (CINS_0161), CINS_0900.
* Guanosine 3',5'-bis(diphosphate) <=> GDP. Guanosine 3',5'-bis(diphosphate) + H2O <=> GDP + Diphosphate (R00336, EC 3.1.7.2). Catalysed by GTP diphosphokinase / guanosine-3',5'-bis(diphosphate) 3'-diphosphatase: spoT.
* 3',5'-Cyclic GMP => GMP. 3',5'-Cyclic GMP + H2O <=> GMP (R01234, EC 3.1.4.17). Catalysed by 3',5'-cyclic-nucleotide phosphodiesterase: CINS_0908.
* IDP <=> ITP. ATP + IDP <=> ADP + ITP (R00722, EC 2.7.4.6). Catalysed by nucleoside-diphosphate kinase: ndk.
* ITP => IMP. ITP + H2O <=> IMP + Diphosphate (R00720, EC 3.6.1.66). Catalysed by XTP/dITP diphosphohydrolase: CINS_1242.
* alpha-D-Ribose 1-phosphate <=> D-Ribose 5-phosphate (R01057, EC 5.4.2.2). Catalysed by phosphomannomutase / phosphoglucomutase: CINS_0255.
* XTP => Xanthosine 5'-phosphate. XTP + H2O <=> Xanthosine 5'-phosphate + Diphosphate (R02720, EC 3.6.1.66). Catalysed by XTP/dITP diphosphohydrolase: CINS_1242.
* dIDP <=> dITP. ATP + dIDP <=> ADP + dITP (R03530, EC 2.7.4.6). Catalysed by nucleoside-diphosphate kinase: ndk.
* dITP => 2'-Deoxyinosine 5'-phosphate. dITP + H2O <=> 2'-Deoxyinosine 5'-phosphate + Diphosphate (R03531, EC 3.6.1.66). Catalysed by XTP/dITP diphosphohydrolase: CINS_1242.
* 3'-AMP => Adenosine. 3'-AMP + H2O <=> Adenosine + Orthophosphate (R01562, EC 3.1.3.6). Catalysed by 5'/3'-nucleotidase: surE.
* Guanosine 3'-phosphate => Guanosine. Guanosine 3'-phosphate + H2O <=> Guanosine + Orthophosphate (R02148, EC 3.1.3.6). Catalysed by 5'/3'-nucleotidase: surE.
* Sulfate => Adenylyl sulfate. ATP + Sulfate <=> Diphosphate + Adenylyl sulfate (R00529, EC 2.7.7.4). Catalysed by sulfate adenylyltransferase: sat (CINS_0239).
* Adenylyl sulfate => P1,P4-Bis(5'-adenosyl)tetraphosphate. Adenylyl sulfate + ATP <=> Sulfate + P1,P4-Bis(5'-adenosyl)tetraphosphate (R01618, EC 2.7.7.53). Catalysed by ATP adenylyltransferase: CINS_0895.

Modules complete in this genome
* Adenine ribonucleotide biosynthesis, IMP => ADP,ATP (M00049)
* Guanine ribonucleotide biosynthesis, IMP => GDP,GTP (M00050)
* Deoxyribonucleotide biosynthesis, ADP/GDP/CDP/UDP => dATP/dGTP/dCTP/dUTP (M00053)
* PRPP biosynthesis, ribose-5P => PRPP (M00005)
